Acetyl-CoA biosynthesis in Humisphaera borealis

Class: Metabolic intermediate biosynthesis. Proteins placed by automatic annotation (unreviewed entries).

Sub-pathway: acetyl-CoA from acetate
Step 1 of 2: acetate kinase (EC 2.7.2.1). Genes: ackA (IPV69_01215, A0A7M2WX97)
  acetate + ATP = acetyl phosphate + ADP [RHEA:11352]
